Nicotinate and nicotinamide metabolism - Bordetella parapertussis 12822
KEGG pathway bpa00760
Organism: Bordetella parapertussis 12822 (Prokaryotes > Bacteria > Betaproteobacteria > Bordetella)
The steps and any description are KEGG's general ones. This genome's genes are matched to them by orthology.
Class: Metabolism > Metabolism of cofactors and vitamins

Nicotinate degradation, nicotinate => fumarate (module M00622, complete in this genome):
1) Nicotinate => 6-Hydroxynicotinate. Nicotinate + H2O + 2 Ferricytochrome <=> 6-Hydroxynicotinate + 2 Ferrocytochrome + 2 H+ (R09473, EC 1.17.2.1). Catalysed by nicotinate dehydrogenase subunit A: BPP2326; nicotinate dehydrogenase subunit B: BPP2332.
2) 6-Hydroxynicotinate => 2,5-Dihydroxypyridine. 6-Hydroxynicotinate + NADH + Oxygen + H+ <=> 2,5-Dihydroxypyridine + NAD+ + CO2 + H2O (R08764, EC 1.14.13.114). Catalysed by 6-hydroxynicotinate 3-monooxygenase: BPP2327.
3) 2,5-Dihydroxypyridine => N-Formylmaleamic acid. Reaction R09125. No gene is listed for this step.
4) N-Formylmaleamic acid => Maleamate. Reaction R09126. No gene is listed for this step.
5) Maleamate => Maleic acid. Reaction R03540. No gene is listed for this step.
6) Maleic acid <=> Fumarate (R01087, EC 5.2.1.1). Catalysed by maleate isomerase: BPP0573, BPP0871, BPP2134.

NAD biosynthesis, aspartate => quinolinate => NAD (module M00115, partly present):
1) L-Aspartate => Iminoaspartate. Reaction R00481 or R07410 or R07407. No gene is listed for this step.
2) Iminoaspartate => Quinolinate. Reaction R04292. No gene is listed for this step.
3) Quinolinate => Nicotinate D-ribonucleotide. Nicotinate D-ribonucleotide + Diphosphate + CO2 <=> Quinolinate + 5-Phospho-alpha-D-ribose 1-diphosphate (R03348, EC 2.4.2.19). Catalysed by nicotinate-nucleotide pyrophosphorylase (carboxylating): nadC (BPP3842).
4) Nicotinate D-ribonucleotide <=> Deamino-NAD+. ATP + Nicotinate D-ribonucleotide <=> Diphosphate + Deamino-NAD+ (R03005, EC 2.7.7.18). Catalysed by nicotinate-nucleotide adenylyltransferase: nadD (BPP2419).
5) Deamino-NAD+ => NAD+. ATP + Deamino-NAD+ + L-Glutamine + H2O <=> AMP + Diphosphate + NAD+ + L-Glutamate (R00257, EC 6.3.5.1). Catalysed by NAD+ synthase (glutamine-hydrolysing): BPP1435.

Further reactions:
* Succinate semialdehyde => Succinate. Succinate semialdehyde + NAD+ + H2O <=> Succinate + NADH + H+ (R00713, EC 1.2.1.16). Catalysed by succinate-semialdehyde dehydrogenase / glutarate-semialdehyde dehydrogenase: BPP0040, gabD (BPP0319), gabG (BPP1286), gabD (BPP2356), gabD (BPP3160), BPP3851.
* Succinate semialdehyde => Succinate. Succinate semialdehyde + NADP+ + H2O <=> Succinate + NADPH + H+ (R00714, EC 1.2.1.16, 1.2.1.79). Catalysed by succinate-semialdehyde dehydrogenase / glutarate-semialdehyde dehydrogenase: BPP0040, gabD, gabG, BPP3851.
* Nicotinate D-ribonucleotide <=> Nicotinate. Nicotinate D-ribonucleotide + Diphosphate + ADP + Orthophosphate <=> Nicotinate + 5-Phospho-alpha-D-ribose 1-diphosphate + ATP + H2O + H+ (R01724, EC 6.3.4.21). Catalysed by nicotinate phosphoribosyltransferase: pncB (BPP3329).
* Nicotinate D-ribonucleotide => Nicotinate D-ribonucleoside. Nicotinate D-ribonucleotide + H2O <=> Nicotinate D-ribonucleoside + Orthophosphate (R03346, EC 3.1.3.5). Catalysed by 5'-nucleotidase: BPP0431; 5'/3'-nucleotidase: surE (BPP3057).
* Nicotinamide => Nicotinate. Nicotinamide + H2O <=> Nicotinate + Ammonia (R01268, EC 3.5.1.19). Catalysed by nicotinamidase/pyrazinamidase: BPP2513.
* Nicotinamide D-ribonucleotide <=> NAD+. ATP + Nicotinamide D-ribonucleotide <=> Diphosphate + NAD+ (R00137, EC 2.7.7.18). Catalysed by nicotinate-nucleotide adenylyltransferase: nadD.
* NAD+ => NADP+. ATP + NAD+ <=> ADP + NADP+ (R00104, EC 2.7.1.23). Catalysed by NAD+ kinase: BPP3491.
* NAD+ <=> NADP+. NADPH + NAD+ + H+ <=> NADP+ + NADH + H+ (R13176, EC 7.1.1.1). Catalysed by proton-translocating NAD(P)+ transhydrogenase subunit alpha: pntAB (BPP2498), pntaA (BPP2499); proton-translocating NAD(P)+ transhydrogenase subunit beta: pntB (BPP2497).
* Nicotinamide D-ribonucleotide => Nicotinamide-beta-riboside. Nicotinamide D-ribonucleotide + H2O <=> Nicotinamide-beta-riboside + Orthophosphate (R02323, EC 3.1.3.5). Catalysed by 5'-nucleotidase: BPP0431; 5'/3'-nucleotidase: surE.

Modules complete in this genome:
* Nicotinate degradation, nicotinate => fumarate (M00622)
